Organism: Halococcus dombrowskii H4, genome GCF_022870485.1 (Euryarchaeota); 2 of 8 orthologous groups of one pathway present.

- SNZ1, Pyridoxal 5'-phosphate synthase subunit PdxS (COG0214; EC 4.3.3.6): MUK72_RS12595 (WP_004055502.1, 302 aa)
- SNZ2, Pyridoxal 5'-phosphate synthase subunit PdxT (glutamine amidotransferase) (COG0311; EC 4.3.3.6): MUK72_RS05435 (WP_244704625.1, 196 aa)
Not found in this genome: PdxB (COG1052), dxs (COG1154), pdxA (COG1995), pdxJ (COG0854), pdxK (COG2240), pdxH (COG0259)

Pathway or system: Pyridoxal phosphate biosynthesis.
